Glycerolipid metabolism - Streptomyces cyanogenus
KEGG pathway scyg00561
Organism: Streptomyces cyanogenus (Prokaryotes > Bacteria > Actinomycetota > Streptomyces)
The steps and any description are KEGG's general ones. This genome's genes are matched to them by orthology.
Class: Metabolism > Lipid metabolism

## Reactions
  1-Acyl-sn-glycerol 3-phosphate => Phosphatidate. Phosphatidate + CoA <=> 1-Acyl-sn-glycerol 3-phosphate + Acyl-CoA (R02241, EC 2.3.1.51). Catalysed by 1-acyl-sn-glycerol-3-phosphate acyltransferase: plsC2 (S1361_06820), plsC3 (S1361_08605), plsC4 (S1361_09705), plsC5 (S1361_11675).
  1,2-Diacyl-sn-glycerol => Triacylglycerol. Triacylglycerol + CoA <=> 1,2-Diacyl-sn-glycerol + Acyl-CoA (R02251, EC 2.3.1.20). Catalysed by wax synthase / diacylglycerol O-acyltransferase: tgs1 (S1361_34460).
  sn-Glycerol 3-phosphate => Glycerol. sn-Glycerol 3-phosphate + H2O <=> Glycerol + Orthophosphate (R00841, EC 3.1.3.21). Catalysed by glycerol-1-phosphatase: yutF (S1361_09845).
  Glycerol => sn-Glycerol 3-phosphate. ATP + Glycerol <=> ADP + sn-Glycerol 3-phosphate (R00847, EC 2.7.1.30). Catalysed by glycerol kinase: glpK1 (S1361_02890), glpK2 (S1361_07705), glpK3 (S1361_09150).
  Digalactosyl-diacylglycerol => 1,2-Diacyl-3-beta-D-galactosyl-sn-glycerol. Digalactosyl-diacylglycerol + H2O <=> 1,2-Diacyl-3-beta-D-galactosyl-sn-glycerol + D-Galactose (R04470, EC 3.2.1.22). Catalysed by alpha-galactosidase: agaA (S1361_05560), rafA (S1361_33340).
  Glycerone => Glycerone phosphate. Phosphoenolpyruvate + Glycerone <=> Pyruvate + Glycerone phosphate (R01012, EC 2.7.1.121). Catalysed by phosphoenolpyruvate---glycerone phosphotransferase subunit DhaK: dhaK (S1361_03810); phosphoenolpyruvate---glycerone phosphotransferase subunit DhaL: dhaL (S1361_03815); phosphoenolpyruvate---glycerone phosphotransferase subunit DhaM: dhaM (S1361_03820).
  D-Glyceraldehyde <=> D-Glycerate. D-Glyceraldehyde + NAD+ + H2O <=> D-Glycerate + NADH + H+ (R01752, EC 1.2.1.3). Catalysed by aldehyde dehydrogenase (NAD+): ald1 (S1361_01585), alkH (S1361_03365), S1361_09435, geoB1 (S1361_12840), yfmT (S1361_21955), aldA (S1361_24525).
  D-Glycerate => 2-Phospho-D-glycerate. D-Glycerate + ATP <=> 2-Phospho-D-glycerate + ADP (R08572, EC 2.7.1.165). Catalysed by glycerate 2-kinase: glxK (S1361_32220).
  Glycerol <=> D-Glyceraldehyde. Glycerol + NADP+ <=> D-Glyceraldehyde + NADPH + H+ (R01041, EC 1.1.1.2). Catalysed by alcohol dehydrogenase (NADP+): adhC2 (S1361_24655).
